A KEGG organism pathway
Organism: Curtobacterium citreum (Prokaryotes > Bacteria > Actinomycetota > Curtobacterium)
Projected from a reference pathway through KEGG orthologs, so not all of it need apply to this organism.

## Reaction sequence 1
1. UDP => dUDP. dUDP + Thioredoxin disulfide + H2O <=> Thioredoxin + UDP (R02018, EC 1.17.4.1). Catalysed by ribonucleoside-diphosphate reductase alpha chain: nrdE (QPK07_14070); ribonucleoside-diphosphate reductase beta chain: nrdF (QPK07_14065).
2. dUDP <=> dUTP. ATP + dUDP <=> ADP + dUTP (R02331, EC 2.7.4.6). Catalysed by nucleoside-diphosphate kinase: ndk (QPK07_05275).
3. dUTP => dUMP. dUTP + H2O <=> dUMP + Diphosphate (R02100, EC 3.6.1.23). Catalysed by dUTP diphosphatase: dut (QPK07_07580).
4. dUMP => dTMP. dUMP + 5,10-Methylenetetrahydrofolate <=> Dihydrofolate + dTMP (R02101, EC 2.1.1.45). Catalysed by thymidylate synthase: QPK07_05595.
5. dTMP => dTDP. ATP + dTMP <=> ADP + dTDP (R02094, EC 2.7.4.9). Catalysed by dTMP kinase: tmk (QPK07_11100).
6. dTDP <=> dTTP. ATP + dTDP <=> ADP + dTTP (R02093, EC 2.7.4.6). Catalysed by nucleoside-diphosphate kinase: ndk.

## Reaction sequence 2
1. UMP <=> UDP. ATP + UMP <=> ADP + UDP (R00158, EC 2.7.4.22). Catalysed by uridylate kinase: pyrH (QPK07_10030).
2. UDP <=> UTP. ATP + UDP <=> ADP + UTP (R00156, EC 2.7.4.6). Catalysed by nucleoside-diphosphate kinase: ndk.
3. UTP => CTP. ATP + UTP + Ammonia <=> ADP + Orthophosphate + CTP (R00571, EC 6.3.4.2). Catalysed by CTP synthase: QPK07_14200. Alternatively: ATP + UTP + L-Glutamine + H2O <=> ADP + Orthophosphate + CTP + L-Glutamate (R00573, EC 6.3.4.2). Catalysed by CTP synthase: QPK07_14200.
4. CTP <=> CDP. ATP + CDP <=> ADP + CTP (R00570, EC 2.7.4.6). Catalysed by nucleoside-diphosphate kinase: ndk.

## Reaction sequence 3
1. ADP => dADP. dADP + Thioredoxin disulfide + H2O <=> Thioredoxin + ADP (R02017, EC 1.17.4.1). Catalysed by ribonucleoside-diphosphate reductase alpha chain: nrdE; ribonucleoside-diphosphate reductase beta chain: nrdF.
2. dADP => dATP. ATP + dADP <=> ADP + dATP (R01137, EC 2.7.4.6). Catalysed by nucleoside-diphosphate kinase: ndk.
3. New starting compound: GDP => dGDP. dGDP + Thioredoxin disulfide + H2O <=> GDP + Thioredoxin (R02019, EC 1.17.4.1). Catalysed by ribonucleoside-diphosphate reductase alpha chain: nrdE; ribonucleoside-diphosphate reductase beta chain: nrdF.
4. dGDP => dGTP. ATP + dGDP <=> ADP + dGTP (R01857, EC 2.7.4.6). Catalysed by nucleoside-diphosphate kinase: ndk.
5. New starting compound: CDP => dCDP. dCDP + Thioredoxin disulfide + H2O <=> Thioredoxin + CDP (R02024, EC 1.17.4.1). Catalysed by ribonucleoside-diphosphate reductase alpha chain: nrdE; ribonucleoside-diphosphate reductase beta chain: nrdF.
6. dCDP <=> dCTP. ATP + dCDP <=> ADP + dCTP (R02326, EC 2.7.4.6). Catalysed by nucleoside-diphosphate kinase: ndk.
7. New starting compound: UDP => dUDP. Reaction R02018 (nrdE, nrdF), as in step 1 of reaction sequence 1.
8. dUDP <=> dUTP. Reaction R02331 (ndk), as in step 2 of reaction sequence 1.

## Reaction sequence 4
1. L-Glutamine => Carbamoyl phosphate. 2 ATP + L-Glutamine + HCO3- + H2O <=> 2 ADP + Orthophosphate + L-Glutamate + Carbamoyl phosphate (R00575, EC 6.3.5.5). Catalysed by carbamoyl-phosphate synthase large subunit: carB (QPK07_09210); carbamoyl-phosphate synthase small subunit: carA (QPK07_09215).
2. Carbamoyl phosphate => N-Carbamoyl-L-aspartate. Carbamoyl phosphate + L-Aspartate <=> Orthophosphate + N-Carbamoyl-L-aspartate (R01397, EC 2.1.3.2). Catalysed by aspartate carbamoyltransferase catalytic subunit: QPK07_09230.
3. N-Carbamoyl-L-aspartate <=> (S)-Dihydroorotate. (S)-Dihydroorotate + H2O <=> N-Carbamoyl-L-aspartate (R01993, EC 3.5.2.3). Catalysed by dihydroorotase: QPK07_09225.
4. (S)-Dihydroorotate <=> Orotate. (S)-Dihydroorotate + Quinone <=> Orotate + Hydroquinone (R01868, EC 1.3.5.2). Catalysed by dihydroorotate dehydrogenase: QPK07_06720.
5. Orotate + 5-Phospho-alpha-D-ribose 1-diphosphate <=> Orotidine 5'-phosphate. Orotidine 5'-phosphate + Diphosphate <=> Orotate + 5-Phospho-alpha-D-ribose 1-diphosphate (R01870, EC 2.4.2.10). Catalysed by orotate phosphoribosyltransferase: pyrE (QPK07_02620).
6. Orotidine 5'-phosphate => UMP. Orotidine 5'-phosphate <=> UMP + CO2 (R00965, EC 4.1.1.23). Catalysed by orotidine-5'-phosphate decarboxylase: pyrF (QPK07_09205).

## Further reactions
- Uracil => UMP. UMP + Diphosphate <=> Uracil + 5-Phospho-alpha-D-ribose 1-diphosphate (R00966, EC 2.4.2.9). Catalysed by uracil phosphoribosyltransferase: upp (QPK07_11625); pyrimidine operon attenuation protein / uracil phosphoribosyltransferase: pyrR (QPK07_09235).
- UMP => Uridine. UMP + H2O <=> Uridine + Orthophosphate (R00963, EC 3.1.3.5). Catalysed by 5'-nucleotidase: QPK07_12730; 5'-nucleotidase: QPK07_02670.
- Uridine => Uracil. Uridine + H2O <=> Uracil + D-Ribose (R01080, EC 3.2.2.3). Catalysed by inosine/uridine nucleosidase: QPK07_01630.
- dUMP => dUDP. ATP + dUMP <=> ADP + dUDP (R02098, EC 2.7.4.9). Catalysed by dTMP kinase: tmk.
- dUMP => Deoxyuridine. dUMP + H2O <=> Deoxyuridine + Orthophosphate (R02102, EC 3.1.3.5). Catalysed by 5'-nucleotidase: QPK07_12730; 5'-nucleotidase: QPK07_02670.
- Deoxyuridine => dUMP. ATP + Deoxyuridine <=> ADP + dUMP (R02099, EC 2.7.1.21). Catalysed by thymidine kinase: QPK07_11175.
- Deoxyuridine <=> Uracil. Deoxyuridine + Orthophosphate <=> Uracil + 2-Deoxy-D-ribose 1-phosphate (R02484, EC 2.4.2.4). Catalysed by thymidine phosphorylase: QPK07_10900.
- dTMP => Thymidine. dTMP + H2O <=> Thymidine + Orthophosphate (R01569, EC 3.1.3.5). Catalysed by 5'-nucleotidase: QPK07_12730; 5'-nucleotidase: QPK07_02670.
- Thymidine => dTMP. ATP + Thymidine <=> ADP + dTMP (R01567, EC 2.7.1.21). Catalysed by thymidine kinase: QPK07_11175.
- Thymidine <=> Thymine + 2-Deoxy-D-ribose 1-phosphate. Thymidine + Orthophosphate <=> Thymine + 2-Deoxy-D-ribose 1-phosphate (R01570, EC 2.4.2.4). Catalysed by thymidine phosphorylase: QPK07_10900.
- dTTP => dTMP. dTTP + H2O <=> dTMP + Diphosphate (R11323, EC 3.6.1.-). Catalysed by nucleoside triphosphate pyrophosphatase: QPK07_10860.
- UTP => UMP. UTP + H2O <=> UMP + Diphosphate (R00662, EC 3.6.1.-). Catalysed by nucleoside triphosphate pyrophosphatase: QPK07_10860.
- CTP => CMP. CTP + H2O <=> CMP + Diphosphate (R00515, EC 3.6.1.-). Catalysed by nucleoside triphosphate pyrophosphatase: QPK07_10860.
- Cytosine => Uracil. Cytosine + H2O <=> Uracil + Ammonia (R00974, EC 3.5.4.1). Catalysed by cytosine/creatinine deaminase: QPK07_12635.
- CMP => Cytidine. CMP + H2O <=> Cytidine + Orthophosphate (R00511, EC 3.1.3.5). Catalysed by 5'-nucleotidase: QPK07_12730; 5'-nucleotidase: QPK07_02670.
- CMP <=> CDP. ATP + CMP <=> ADP + CDP (R00512, EC 2.7.4.25). Catalysed by CMP/dCMP kinase: cmk (QPK07_05755).
- dCMP => Deoxycytidine. dCMP + H2O <=> Deoxycytidine + Orthophosphate (R01664, EC 3.1.3.5). Catalysed by 5'-nucleotidase: QPK07_12730; 5'-nucleotidase: QPK07_02670.
- dCMP <=> dCDP. ATP + dCMP <=> ADP + dCDP (R01665, EC 2.7.4.25). Catalysed by CMP/dCMP kinase: cmk.
- 2'-Deoxy-5-hydroxymethylcytidine-5'-diphosphate => 2'-Deoxy-5-hydroxymethylcytidine-5'-triphosphate. 2'-Deoxy-5-hydroxymethylcytidine-5'-diphosphate + ATP <=> 2'-Deoxy-5-hydroxymethylcytidine-5'-triphosphate + ADP (R00139, EC 2.7.4.6). Catalysed by nucleoside-diphosphate kinase: ndk.
- Deoxycytidine => Deoxyuridine. Deoxycytidine + H2O <=> Deoxyuridine + Ammonia (R02485, EC 3.5.4.5). Catalysed by cytidine deaminase: QPK07_10905.
- dCTP => dUTP. dCTP + H2O <=> dUTP + Ammonia (R02325, EC 3.5.4.13). Catalysed by dCTP deaminase: dcd (QPK07_02165).
- Cytidine => Uridine. Cytidine + H2O <=> Uridine + Ammonia (R01878, EC 3.5.4.5). Catalysed by cytidine deaminase: QPK07_10905.
- 5-Methylcytosine => Thymine. 5-Methylcytosine + H2O <=> Thymine + Ammonia (R01411, EC 3.5.4.1). Catalysed by cytosine/creatinine deaminase: QPK07_12635.

The pathway described above: Pyrimidine metabolism - Curtobacterium citreum
KEGG pathway ccit00240
Class: Metabolism > Nucleotide metabolism

## Modules complete in this genome
- Pyrimidine ribonucleotide biosynthesis, UMP => UDP/UTP,CDP/CTP (M00052)
- Deoxyribonucleotide biosynthesis, ADP/GDP/CDP/UDP => dATP/dGTP/dCTP/dUTP (M00053)
- Pyrimidine deoxyribonucleotide biosynthesis, UDP => dTTP (M00938)
